Lipoprotein biosynthesis (N-acyl transfer) in Limnobaculum parvum

Class: Protein modification. Proteins placed by automatic annotation (unreviewed entries).

Member: apolipoprotein N-acyltransferase (EC 2.3.1.269). Genes: lnt (HYN51_03450, A0A2Y9TVF8)
  N-terminal S-1,2-diacyl-sn-glyceryl-L-cysteinyl-[lipoprotein] + a glycerophospholipid = N-acyl-S-1,2-diacyl-sn-glyceryl-L-cysteinyl-[lipoprotein] + a 2-acyl-sn-glycero-3-phospholipid + H(+) [RHEA:48228]
